Organism: Kocuria turfanensis. Proteins placed by automatic annotation (unreviewed entries).

Sub-pathway: UDP-alpha-D-glucuronate from UDP-alpha-D-glucose
Step 1 of 1: UDP-glucose 6-dehydrogenase (EC 1.1.1.22). Genes: KTU01_02890 (A0A512I8Y5)
  UDP-alpha-D-glucose + 2 NAD(+) + H2O = UDP-alpha-D-glucuronate + 2 NADH + 3 H(+) [RHEA:23596]

Pathway: UDP-alpha-D-glucuronate biosynthesis (nucleotide-sugar biosynthesis) in Kocuria turfanensis.
